Lysinuric Protein Intolerance (SMP0120548, PW121804)

Organism: Mus musculus
Category: Metabolite Pathway / Disease

Steps
1. Transport: Hydrogen carbonate [Cytosol] => Hydrogen carbonate [Extracellular Space]
2. Transport: Hydrogen carbonate [Extracellular Space] => Hydrogen carbonate [Cytosol]
3. Transport: L-Cysteine [Extracellular Space] => L-Cysteine [Cytosol]; transporter: Neutral and basic amino acid transport protein rBAT/B(0,+)-type amino acid transporter 1 (Slc7a9, Slc3a1)
4. Transport: L-Amino acid [Cytosol] + Sodium [Cytosol] => Sodium [Extracellular Space] + L-Amino acid [Extracellular Space]; transporter: SLC3A2/4F2hc Y+L amino acid transporter 2 (Slc7a6, Slc3a2), SLC3A2/4F2hc Y+L amino acid transporter 1 (Slc3a2, Slc7a7)
5. Transport: Sodium [Extracellular Space] + L-Amino acid [Extracellular Space] => L-Amino acid [Cytosol] + Sodium [Cytosol]; transporter: Excitatory amino acid transporter 3 (Slc1a1)
6. Transport: L-Amino acid [Cytosol] + Sodium [Cytosol] => Sodium [Extracellular Space] + L-Amino acid [Extracellular Space]; transporter: Sodium-coupled neutral amino acid transporter 4 (Slc38a4)
7. Transport: Urea [Extracellular Space] => Urea [Cytosol]; transporter: Urea transporter 2 (Slc14a2)
8. Transport: Urea [Cytosol] => Urea [Extracellular Space]; transporter: Urea transporter 2 (Slc14a2)
9. Transport: Large Neutral Amino Acids [Cytosol] => Large Neutral Amino Acids [Extracellular Space]; transporter: SLC3A2/4F2hc Large neutral amino acids transporter small subunit 2 (Slc7a8, Slc3a2), SLC3A2/4F2hc Large neutral amino acids transporter small subunit 1 (Slc7a5, Slc3a2)
10. Transport: Imino acids [Extracellular Space] + Sodium [Extracellular Space] + Chloride ion [Extracellular Space] => Imino acids [Cytosol] + Chloride ion [Cytosol] + Sodium [Cytosol]; transporter: Sodium- and chloride-dependent transporter XTRP3A (Slc6a20a)
11. Transport: Chloride ion [Cytosol] + Potassium [Cytosol] => Chloride ion [Extracellular Space] + Potassium [Extracellular Space]
12. Transport: Chloride ion [Cytosol] => Chloride ion [Extracellular Space]; transporter: Chloride channel protein ClC-Ka (Clcnka)
13. Transport: Sodium [Extracellular Space] + 2 Chloride ion [Extracellular Space] + Potassium [Extracellular Space] => 2 Chloride ion [Cytosol] + Potassium [Cytosol] + Sodium [Cytosol]
14. Transport: Sodium [Extracellular Space] + Chloride ion [Extracellular Space] => Chloride ion [Cytosol] + Sodium [Cytosol]
15. Transport: Organic Cation [Cytosol] => Organic Cation [Extracellular Space]
16. Transport: Sodium [Extracellular Space] => Sodium [Cytosol]; transporter: Epithelial Sodium Channel
17. Transport: Water [Cytosol] => Water [Extracellular Space]
18. Transport: Organic Anion [Cytosol] => Organic Anion [Extracellular Space]
19. Transport: 3 Sodium [Cytosol] + 2 Potassium [Extracellular Space] => 3 Sodium [Extracellular Space] + 2 Potassium [Cytosol]

Linked pathways
Transcription/Translation (SMP0000019) via Active Mineralocorticoid receptor (Mus musculus)_Aldosterone, Sodium/potassium ATPase, Epithelial Sodium Channel

Proteins
Chloride channel protein ClC-Ka (Clcnka, Q8JZU7); Y+L amino acid transporter 2 (Slc7a6, Q8CFY3); Large neutral amino acids transporter small subunit 1 (Slc7a5, Q9JMI4); Y+L amino acid transporter 1 (Slc7a7, Q9QWS1); b(0,+)-type amino acid transporter 1 (Slc7a9, Q9QXA6); Urea transporter 2 (Slc14a2, Q9ES05); Neutral and basic amino acid transport protein rBAT (Slc3a1, Q91WV7); 4F2 cell-surface antigen heavy chain (Slc3a2, Q54AH5); Excitatory amino acid transporter 3 (Slc1a1, Q6P1F7); Large neutral amino acids transporter small subunit 2 (Slc7a8, Q9QXW9); Sodium- and chloride-dependent transporter XTRP3A (Slc6a20a, Q3USE2); Sodium-coupled neutral amino acid transporter 4 (Slc38a4, Q8VIE7)

Metabolites
Aldosterone; Chloride ion; Hydrogen carbonate; Imino acids; L-Amino acid; L-Cysteine; Large Neutral Amino Acids; Organic Anion; Organic Cation; Potassium; Sodium; Urea; Water

Description
Lysinuric protein intolerance (Hyperdibasic aminoaciduria II; Dibasic aminoaciduria II; Hyperdibasic aminoaciduria II; LPI), also called hyperdibasic aminoaciduria type 2 or familial protein intolerance, is an autosomal recessive metabolic disorder affecting amino acid transport. LPI is caused by a defect in SLC7A7, Solute carrier family 7, a cationic amino acid transporter. A defect in this enzyme results in accumulation of ammmonia and reticulocytes in blood; glutamine in plasma, carnitine and ferritin in serum, and arginine, lysine and ornithine in urine. Symptoms include bone marrow abnormality, growth retardation, hyperammoniemia, mental retardation, pancreatitis, and seizures.

References
PMID 20301535, PMID 15489334, PMID 20392800, PMID 21183079, PMID 11014860, PMID 19468303, PMID 10409305, PMID 9284273, PMID 11244092, PMID 16141072